Xylan biosynthesis

Organism: Cynara cardunculus var. scolymus
Source: Plant Reactome R-CCD-5654909; GO: xylan biosynthetic process (GO:0045492)

Inferred computationally, by protein orthology, from the curated rice pathway; names of forms and residue numbers follow that pathway's proteins.

Parent pathway: Carbohydrate metabolism

Steps (the source gives no order; links and order are inferred where one step's product is used by another):

Step 1: (1->4)-beta-D-xylan [Golgi lumen]->(1->4)-beta-D-xylan (n+1) [Golgi lumen]
Reaction: (1->4)-beta-D-xylan + UDP-Xyl → (1->4)-beta-D-xylan (n+1) + UDP
Location: Golgi lumen
Catalyst: glycotransferase family GT43, 1,4-beta-D-xylan synthase activity (EC 2.4.2.24)
Where:
  UDP-Xyl = UDP-alpha-D-xylose(2-)
  (1->4)-beta-D-xylan (n+1) = (1->4)-beta-D-xylan
  glycotransferase family GT43 = any of Ccrd_022102, Ccrd_008336, Ccrd_021775
Leads to: step 2

Step 2: (1->4)-beta-D-xylan (n+1) [Golgi lumen]->glucuronoxylan [Golgi lumen]
Reaction: (1->4)-beta-D-xylan (n+1) + UDP-GlcA → glucuronoxylan + UDP
Location: Golgi lumen
Catalyst: Ccrd_022214, glucuronoxylan glucuronosyltransferase activity
Where:
  UDP-GlcA = UDP-alpha-D-glucuronate(3-)

Participating genes (4): Ccrd_008336, Ccrd_021775, Ccrd_022102, Ccrd_022214